A KEGG organism pathway
Organism: Scylla paramamosain (green mud crab) (Eukaryotes > Animals > other Arthropods > Crustaceans)
Derived from the reference map by orthology, which does not show that the pathway is active here.
Only part of this genome's gene assignments is listed here.

Genes
- Mdr50 (135116444): ATP-binding cassette, subfamily B (MDR/TAP), member 1 [K05658; EC 7.6.2.2]
- Hmt-1 (135096060): ATP-binding cassette, subfamily B (MDR/TAP), member 6 [K05661]
- ABCB7 (135105087): ATP-binding cassette, subfamily B (MDR/TAP), member 7 [K05662]
- 135092112: ATP-binding cassette sub-family C member 12-like isoform X1 [K05668]
- 135095534: ATP-binding cassette, subfamily C (CFTR/MRP), member 10 [K05674]
- 135090056: ATP-binding cassette, subfamily D (ALD), member 2 [K05676; EC 7.6.2.4]
- Pmp70 (135107693): ATP-binding cassette, subfamily D (ALD), member 3 [K05677; EC 7.6.2.4]
- 135099145: ATP-binding cassette, subfamily D (ALD), member 4 [K05678; EC 7.6.2.8]
- Atet (135092502): ATP-binding cassette, subfamily G (WHITE), member 1 [K05679]
- E23 (135102894): ATP-binding cassette, subfamily G (WHITE), member 2 [K05681]
- 135110620: ATP-binding cassette, subfamily G (WHITE), member 5 (sterolin 1) [K05683]
- 135110617: ATP-binding cassette, subfamily G (WHITE), member 8 (sterolin 2) [K05684]

The pathway described above: ABC transporters - Scylla paramamosain (green mud crab)
KEGG pathway sprm02010
Class: Environmental Information Processing > Membrane transport
